EMBL GEMs Blastopirellula marina DSM 3645: Pyrimidine metabolism
Organism: Blastopirellula marina DSM 3645
4 reactions and 4 genes.
The model file names no subsystems; reactions are grouped by the subsystem or pathway that their identifiers have in BiGG, VMH, KEGG or MetaCyc, so a group may be only a fragment of its pathway.

1. DCMP deaminase (DCMPDA), EC 3.5.4.12
   DCMP + H+ + H2O ⇌ DUMP + Ammonium  (cytosol)
   Genes: WP_002651121.1

2. DCTP deaminase (DCTPD2), EC 3.5.4.13
   CTP + H+ + H2O → Ammonium + UTP  (cytosol)
   Genes: WP_002653960.1

3. Nucleoside-triphosphatase (UTP) (NTP7), EC 3.6.1.5
   H2O + UTP → H+ + Phosphate + UDP  (cytosol)
   Genes: WP_002652797.1

4. Pyruvate kinase(5) (PYK5), EC 2.7.1.40
   H+ + IDP + Phosphoenolpyruvate → ITP + Pyruvate  (cytosol)
   Genes: WP_002651872.1

Genes: WP_002651121.1, WP_002653960.1, WP_002652797.1, WP_002651872.1